Organism: Panicum hallii var. hallii ("HAL2")

Inferred computationally, by protein orthology, from the curated rice pathway; names of forms and residue numbers follow that pathway's proteins.

Steps, following the curated links (steps without a link are placed after those that make their inputs):

Step 1. 4,4-dimethyl-5alpha-cholesta-8-en-3-beta-ol+O2+NAD(P)H->4alpha-hydroxymethyl-4beta-methyl-5alpha-cholesta-8-en-3beta-ol+H2O+NAD(P)+
Inputs: 4,4-dimethyl-5alpha-cholesta-8-en-3-beta-ol + O2 + NAD(P)H
Outputs: 4alpha-hydroxymethyl-4beta-methyl-5alpha-cholesta-8-en-3beta-ol + H2O + NAD(P)+
Compartment: cytosol
Enzyme or catalyst: Homologues of fatty acid hydroxylase (LOC_OS11G48020.1), C-4 methylsterol oxidase activity (EC 1.14.18.9)
Where:
  NAD(P)H = any of NADH, NADPH
  NAD(P)+ = any of NAD+, NADP+
  Homologues of fatty acid hydroxylase (LOC_OS11G48020.1) = any of GQ55_8G263700, GQ55_5G244900
Next: step 2

Step 2. 4alpha-hydroxymethyl-4beta-methyl-5alpha-cholesta-8-en-3beta-ol+O2+NAD(P)H->4alpha-formyl-4beta-methyl-5alpha-cholesta-8-en-3beta-ol+H2O+NAD(P)+
Inputs: 4alpha-hydroxymethyl-4beta-methyl-5alpha-cholesta-8-en-3beta-ol + O2 + NAD(P)H
Outputs: 4alpha-formyl-4beta-methyl-5alpha-cholesta-8-en-3beta-ol + H2O + NAD(P)+
Compartment: cytosol
Enzyme or catalyst: Homologues of fatty acid hydroxylase (LOC_OS11G48020.1), C-4 methylsterol oxidase activity (EC 1.14.18.9)
Next: step 3

Step 3. 4alpha-formyl-4beta-methyl-5alpha-cholesta-8-en-3beta-ol+O2+NAD(P)H->4alpha-carboxy-4beta-methyl-5alpha-cholesta-8-en-3beta-ol+H2O+NAD(P)+
Inputs: 4alpha-formyl-4beta-methyl-5alpha-cholesta-8-en-3beta-ol + O2 + NAD(P)H
Outputs: 4alpha-carboxy-4beta-methyl-5alpha-cholesta-8-en-3beta-ol + H2O + NAD(P)+
Compartment: cytosol
Enzyme or catalyst: Homologues of fatty acid hydroxylase (LOC_OS11G48020.1), C-4 methylsterol oxidase activity (EC 1.14.18.9)

Step 4. 4alpha-methyl-cholesta-8-enol+O2+NAD(P)H->4alpha-hydroxymethyl-5alpha-cholesta-8-en-3beta-ol+H2O+NAD(P)+
Inputs: 4alpha-methyl-cholesta-8-enol + O2 + NAD(P)H
Outputs: 4alpha-hydroxymethyl-5alpha-cholesta-8-en-3beta-ol + H2O + NAD(P)+
Compartment: cytosol
Enzyme or catalyst: Homologues of fatty acid hydroxylase (LOC_OS11G48020.1), C-4 methylsterol oxidase activity (EC 1.14.18.9)
Next: step 5

Step 5. 4alpha-hydroxymethyl-5alpha-cholesta-8-en-3beta-ol+O2+NAD(P)H->4alpha-formyl-5alpha-cholesta-8-en-3beta-ol+H2O+NAD(P)+
Inputs: 4alpha-hydroxymethyl-5alpha-cholesta-8-en-3beta-ol + O2 + NAD(P)H
Outputs: 4alpha-formyl-5alpha-cholesta-8-en-3beta-ol + H2O + NAD(P)+
Compartment: cytosol
Enzyme or catalyst: Homologues of fatty acid hydroxylase (LOC_OS11G48020.1), C-4 methylsterol oxidase activity (EC 1.14.18.9)
Next: step 6

Step 6. 4alpha-formyl-5alpha-cholesta-8-en-3beta-ol+O2+NAD(P)H->4alpha-carboxy-5alpha-cholesta-8-en-3beta-ol+H2O+NAD(P)+
Inputs: 4alpha-formyl-5alpha-cholesta-8-en-3beta-ol + O2 + NAD(P)H
Outputs: 4alpha-carboxy-5alpha-cholesta-8-en-3beta-ol + H2O + NAD(P)+
Compartment: cytosol
Enzyme or catalyst: Homologues of fatty acid hydroxylase (LOC_OS11G48020.1), C-4 methylsterol oxidase activity (EC 1.14.18.9)

Step 7. Farnesyl-diphosphate farnesyltransferase
Inputs: FAPP
Outputs: PPi + PSQPP
Compartment: cytosol
Enzyme or catalyst: GQ55_9G043700, obsolete farnesyl-diphosphate farnesyltransferase activity (EC 2.5.1.21)
Where:
  FAPP = 2-trans,6-trans-farnesyl diphosphate(3-)
  PSQPP = presqualene diphosphate
Next: step 8

Step 8. presqualene diphosphate+NAD(P)H->squalene+NAD(P)++diphosphate
Inputs: PSQPP + NAD(P)H
Outputs: SQNE + NAD(P)+ + PPi
Compartment: cytosol
Enzyme or catalyst: GQ55_9G043700, obsolete farnesyl-diphosphate farnesyltransferase activity (EC 2.5.1.21)
Where:
  SQNE = squalene

Step 9. zymostenol->lathosterol
Inputs: ZSOL
Outputs: lathosterol
Compartment: cytosol
Enzyme or catalyst: GQ55_5G444400, cholestenol delta-isomerase activity (EC 5.3.3.5)
Where:
  ZSOL = zymosterol
  lathosterol = 5alpha-cholest-7-en-3beta-ol

Members (4): GQ55_5G244900, GQ55_5G444400, GQ55_8G263700, GQ55_9G043700

Pathway: Cholesterol biosynthesis II (via 24,25-dihydrolanosterol)
Plant Reactome R-PHH-1119286; GO: obsolete cholesterol biosynthetic process via 24,25-dihydrolanosterol (GO:0033488)

Part of: Fatty acid and lipid metabolism